L-serine biosynthesis in Rhodoplanes roseus

Class: Amino-acid biosynthesis. Proteins placed by automatic annotation (unreviewed entries).

Sub-pathway: L-serine from 3-phospho-D-glycerate
Step 1 of 3: phosphoglycerate dehydrogenase (EC 1.1.1.95); 2-oxoglutarate reductase (EC 1.1.1.399). Genes: CH341_16540 (A0A327KY67)
  (2R)-3-phosphoglycerate + NAD(+) = 3-phosphooxypyruvate + NADH + H(+) [RHEA:12641]
  (R)-2-hydroxyglutarate + NAD(+) = 2-oxoglutarate + NADH + H(+) [RHEA:49612]
Step 2 of 3: phosphoserine transaminase (EC 2.6.1.52). Genes: CH341_16535 (A0A327KY42)
  O-phospho-L-serine + 2-oxoglutarate = 3-phosphooxypyruvate + L-glutamate [RHEA:14329]
Step 3 of 3: phosphoserine phosphatase (EC 3.1.3.3). Genes: serB (CH341_00530, A0A327L7P8)
  O-phospho-D-serine + H2O = D-serine + phosphate [RHEA:24873]
  O-phospho-L-serine + H2O = L-serine + phosphate [RHEA:21208]
